Fatty acid beta-oxidation in Nesterenkonia sandarakina

Class: Lipid metabolism. Proteins placed by automatic annotation (unreviewed entries).

Member: 3-hydroxyacyl-CoA dehydrogenase (EC 1.1.1.35). Genes: AVL63_05090 (A0A0W8ID91)
  a (3S)-3-hydroxyacyl-CoA + NAD(+) = a 3-oxoacyl-CoA + NADH + H(+) [RHEA:22432]
